Hedgehog signaling pathway - fly - Manduca sexta (tobacco hornworm)
KEGG pathway msex04341
Organism: Manduca sexta (tobacco hornworm) (Eukaryotes > Animals > Insects > Lepidoptera)
Projected from a reference pathway through KEGG orthologs, so not all of it need apply to this organism.
Class: Environmental Information Processing > Signal transduction

Hedgehog (Hh) signaling plays essential roles in embryonic development and adult tissue homeostasis. It is first elucidated by genetic studies in Drosophila and the core of the Hh signaling pathway is conserved in evolution. The Hh signaling components include an important complex composed of Cos2, Fu, SuFu and Ci. In the absence of Hh, Ptc inhibits Smo and the complex promotes the formation of the Ci's repressor form CiR. In the presentation of Hh, binding Hh to Ptc relieves Smo repression, which results in Ci's activation and then the increased transcription of Hh target genes in the nucleus.

Interactions and regulation (reference wiring, genes placed by orthology)
- Key: -> activation, -| inhibition, => induced expression, =| repressed expression, --- binding, -+- dissociation, ..> indirect effect, -/- lost interaction, ... state change.
- ptc -| smo
- hh --- boi
- hh -> ptc (binding/association)
- boi --- ptc
- Su(fu) --- ci
- cos --- ci; fu; Pka-C1 group (Pka-C1, 115442624 [PKA], 115442625 [PKA], 115456253 [PKA], 115442626 [PKA]); CKIalpha/gish/dco; sgg
- sgg -> ci (phosphorylation)
- CKIalpha/gish/dco -> ci (phosphorylation)
- Pka-C1 group -> ci (phosphorylation)
- Smurf -> ptc
- fu -| Su(fu)
- fu -> cos; ci (phosphorylation)
- Su(fu) -| ci
- cos --- smo
- CKIalpha/gish/dco -> smo (phosphorylation)
- Pka-C1 group -> smo (phosphorylation)
- Gprk2 -> smo (phosphorylation)
- The complex of slmb + Cul1 + SkpA + Roc1a ubiquitinates ci
- ci =| rdx group (rdx, 115449730 [SPOP], 119193693 [SPOP], 115447417 [SPOP], 115447421 [SPOP], 115444128 [SPOP], 119189878 [SPOP]); ptc; dpp; Inv/115448622 [EN]
- The complex of Cul3 + rdx group ubiquitinates ci
- ci => rdx group; ptc; dpp; Inv/115448622 [EN]

Genes
- ptc (115443752): protein patched [K06225]
- smo (115455800): protein smoothened isoform X1 [K06226]
- cos (115440437): kinesin-like protein costa [K06227]
- fu (115443485): serine/threonine-protein kinase fused isoform X1 [K06228; EC 2.7.11.1]
- Pka-C1 (115440352): cAMP-dependent protein kinase catalytic subunit 1 [K04345; EC 2.7.11.11]
- 115442624: cAMP-dependent protein kinase catalytic subunit 1-like [K04345; EC 2.7.11.11]
- 115442625: cAMP-dependent protein kinase catalytic subunit alpha-like [K04345; EC 2.7.11.11]
- 115456253: LOW QUALITY PROTEIN: cAMP-dependent protein kinase catalytic subunit alpha-like [K04345; EC 2.7.11.11]
- 115442626: cAMP-dependent protein kinase catalytic subunit 1-like [K04345; EC 2.7.11.11]
- CKIalpha (115452106): casein kinase I isoform X1 [K08957; EC 2.7.11.1]
- gish (115446513): casein kinase I isoform X5 [K08958; EC 2.7.11.1]
- dco (115451692): casein kinase I [K08960; EC 2.7.11.1]
- sgg (115442364): glycogen synthase kinase-3 beta isoform X1 [K03083; EC 2.7.11.26]
- ci (115456034): zinc finger protein GLI4 [K16799]
- Su(fu) (115452219): suppressor of fused homolog [K06229]
- slmb (115453810): beta-TrCP isoform X1 [K03362]
- Cul1 (115440276): cullin-1 [K03347]
- SkpA (115445831): S-phase kinase-associated protein 1 [K03094]
- Roc1a (115445862): RING-box protein 1A [K03868; EC 2.3.2.32]
- 115449730: TD and POZ domain-containing protein 4 [K10523]
- 119193693: uncharacterized protein LOC119193693 [K10523]
- 115447417: ARM REPEAT PROTEIN INTERACTING WITH ABF2 [K10523]
- 115447421: speckle-type POZ protein-like [K10523]
- rdx (115456390): speckle-type POZ protein isoform X1 [K10523]
- 115444128: speckle-type POZ protein-like B [K10523]
- 119189878: protein roadkill-like [K10523]
- dpp (115440434): protein decapentaplegic isoform X1 [K04662]
- Inv (115448621): homeobox protein invected isoform X1 [K09319]
- 115448622: segmentation polarity homeobox protein engrailed isoform X1 [K09319]
- hh (115445954): LOW QUALITY PROTEIN: desert hedgehog protein B [K06224]
- rasp (115449027): LOW QUALITY PROTEIN: protein-cysteine N-palmitoyltransferase Rasp [K24678; EC 2.3.1.-]
- disp (115453859): protein dispatched [K24680]
- boi (115452670): interference hedgehog [K20245]
- Smurf (115446319): E3 ubiquitin-protein ligase SMURF2 [K04678; EC 2.3.2.26]
- Gprk2 (115447089): G protein-coupled receptor kinase 2 isoform X1 [K08291; EC 2.7.11.16]
- Cul3 (115447118): LOW QUALITY PROTEIN: cullin-3 [K03869]
